Organism: Phoenicibacter congonensis Marseille-P3241, genome GCF_900169485.1 (Actinomycetota); 2 of 12 orthologous groups of one pathway present.

- MenH, 2-succinyl-6-hydroxy-2,4-cyclohexadiene-1-carboxylate synthase (COG0596; EC 4.2.99.20): B5449_RS01675 (WP_079535396.1, 266 aa), B5449_RS02940 (WP_079535692.1, 266 aa)
  5-enolpyruvoyl-6-hydroxy-2-succinyl-cyclohex-3-ene-1-carboxylate = (1R,6R)-6-hydroxy-2-succinyl-cyclohexa-2,4-diene-1-carboxylate + pyruvate
- MtnN, Futalosine hydrolase (COG0775; EC 3.2.2.26): B5449_RS02195 (WP_079535492.1, 230 aa)
  futalosine + H2O = dehypoxanthine futalosine + hypoxanthine
Not found in this genome: MenF (COG1169), MenD (COG1165), MenC (COG1441), MenE/FadK (COG0318), MenB (COG0447), FadM (COG0824), MenA (COG1575), MqnA (COG1427), Add (COG1816), MqnD (COG2107)

Pathway or system: Menaquinone biosynthesis.
